Polypeptide chain elongation in Fusobacterium polymorphum

Class: Protein biosynthesis. Proteins placed by automatic annotation (unreviewed entries).

Other members. Genes: efp (CBG50_05975, A0A0D6GG79)
